Organism: Finegoldia magna ATCC 29328. Proteins placed by automatic annotation (unreviewed entries).

Sub-pathway: nicotinate D-ribonucleotide from nicotinate
Step 1 of 1: nicotinate phosphoribosyltransferase (EC 6.3.4.21). Genes: FMG_0398 (B0S0M4)
  5-phospho-alpha-D-ribose 1-diphosphate + nicotinate + ATP + H2O = nicotinate beta-D-ribonucleotide + ADP + phosphate + diphosphate [RHEA:36163]

Sub-pathway: deamido-NAD(+) from nicotinate D-ribonucleotide
Step 1 of 1: nicotinate-nucleotide adenylyltransferase (EC 2.7.7.18). Genes: nadD (FMG_0369, B0S3Z6)
  nicotinate beta-D-ribonucleotide + ATP + H(+) = deamido-NAD(+) + diphosphate [RHEA:22860]

Pathway: NAD(+) biosynthesis (cofactor biosynthesis) in Finegoldia magna ATCC 29328.
